Malonyl-CoA biosynthesis in Parasutterella muris

Class: Lipid metabolism. Proteins placed by automatic annotation (unreviewed entries).

Sub-pathway: malonyl-CoA from acetyl-CoA
Step 1 of 1: biotin carboxylase (EC 6.3.4.14). Genes: accC (E5987_07110, A0A6L6YH89)
  N(6)-biotinyl-L-lysyl-[protein] + hydrogencarbonate + ATP = N(6)-carboxybiotinyl-L-lysyl-[protein] + ADP + phosphate + H(+) [RHEA:13501]
Step 1 of 1: acetyl-CoA carboxytransferase (EC 2.1.3.15). Genes: accD (E5987_08830, A0A6L6YIW2), accA (E5987_11265, A0A6L6YLL4)
  N(6)-carboxybiotinyl-L-lysyl-[protein] + acetyl-CoA = N(6)-biotinyl-L-lysyl-[protein] + malonyl-CoA [RHEA:54728]
